Chromatin organisation > post-translational histone modification > histone deacetylation > HD1 histone deacetylase family > class-I histone deacetylase activities > HDA9-PWR deacetylation complex > deacetylase component HDA9
Trochodendron aralioides, MapMan bin assignment (PLAZA 5.0)

Identifier: 12.3.2.1.1.1.1
Parent bin: Chromatin organisation > post-translational histone modification > histone deacetylation > HD1 histone deacetylase family > class-I histone deacetylase activities > HDA9-PWR deacetylation complex

Genes assigned to this bin (1):
- TAR636G1346
